NADH dehydrogenase in Vulcanisaeta distributa DSM 14429

Genome GCF_000148385.1 (Crenarchaeota); 8 of 15 orthologous groups present.

- NuoB, NADH:ubiquinone oxidoreductase 20 kD subunit (chain B) or related Fe-S oxidoreductase (COG0377; EC 7.1.1.2): VDIS_RS06220 (WP_013336380.1, 420 aa)
- NuoD, NADH:ubiquinone oxidoreductase 49 kD subunit (chain D) (COG0649; EC 7.1.1.2): VDIS_RS06225 (WP_245522465.1, 423 aa)
- NuoA, NADH:ubiquinone oxidoreductase subunit 3 (chain A) (COG0838; EC 7.1.1.2): VDIS_RS06215 (WP_013336379.1, 147 aa)
- NuoC, NADH:ubiquinone oxidoreductase 27 kD subunit (chain C) (COG0852; EC 7.1.1.2): VDIS_RS06220 (WP_013336380.1, 420 aa)
- NuoH, NADH:ubiquinone oxidoreductase subunit 1 (chain H) (COG1005; EC 7.1.1.2): VDIS_RS00270 (WP_013335195.1, 404 aa)
- NuoN, NADH:ubiquinone oxidoreductase subunit 2 (chain N) (COG1007; EC 7.1.1.2): VDIS_RS10610 (WP_013337249.1, 424 aa)
- NuoL, Membrane H+-translocase/NADH:ubiquinone oxidoreductase subunit 5 (chain L)/Multisubunit Na+/H+ antiporter, MnhA subunit (COG1009; EC 7.1.1.2): VDIS_RS04765 (WP_013336082.1, 496 aa), VDIS_RS04770 (WP_052885890.1, 665 aa)
- NuoI, Formate hydrogenlyase subunit 6/NADH:ubiquinone oxidoreductase 23 kD subunit (chain I) (COG1143; EC 7.1.1.2): VDIS_RS05395 (WP_013336207.1, 194 aa), VDIS_RS11185 (WP_013337368.1, 101 aa)
Not found in this genome: NuoK (COG0713), NuoJ (COG0839), NuoM (COG1008), NuoG (COG1034), NuoF (COG1894), NuoE (COG1905), NDUFA12 (COG3761)
